Glyoxylate and dicarboxylate metabolism in Salmonella enterica subsp. arizonae

Class: Carbohydrate metabolism. Proteins placed by automatic annotation (unreviewed entries).

Member: 2-dehydro-3-deoxy-phosphogluconate aldolase (EC 4.1.2.14); (4S)-4-hydroxy-2-oxoglutarate aldolase (EC 4.1.3.42). Genes: eda (NCTC7307_02498, A0A2X4T8Q5)
  2-dehydro-3-deoxy-6-phospho-D-gluconate = D-glyceraldehyde 3-phosphate + pyruvate [RHEA:17089]
  (4S)-4-hydroxy-2-oxoglutarate = glyoxylate + pyruvate [RHEA:35639]
